MapMan bin: Phytohormone action > signalling peptides > NCRP (non-cysteine-rich-peptide) category > IDL-peptide activity
Species: Cardamine hirsuta
Database: MapMan bin assignment (PLAZA 5.0)
Identifier: 11.10.1.5
Parent bin: Phytohormone action > signalling peptides > NCRP (non-cysteine-rich-peptide) category
Child terms with annotated genes: Phytohormone action > signalling peptides > NCRP (non-cysteine-rich-peptide) category > IDL-peptide activity > IDA/IDL-precursor polypeptide (7); Phytohormone action > signalling peptides > NCRP (non-cysteine-rich-peptide) category > IDL-peptide activity > IDA/IDL-peptide receptor (HAESA) (3)

Phytohormone action > signalling peptides > NCRP (non-cysteine-rich-peptide) category > IDL-peptide activity > IDA/IDL-precursor polypeptide (7):
CARHR094090, CARHR061590, CARHR210770, CARHR146630, CARHR203600, CARHR278640, CARHR070460

Phytohormone action > signalling peptides > NCRP (non-cysteine-rich-peptide) category > IDL-peptide activity > IDA/IDL-peptide receptor (HAESA) (3):
CARHR027940 CARHR236270 CARHR279700
